# Protein homeostasis > proteolysis > metallopeptidase activities > FtsH endopeptidase activities

Organism: Musa acuminata
Source: MapMan bin assignment (PLAZA 5.0)

Protein homeostasis > proteolysis > metallopeptidase activities > FtsH endopeptidase activities > FtsH mitochondrial protease complexes (9):
Ma05_g09320, Ma04_g08520, Ma04_g24960, Ma06_g35250, Ma11_g22410, Ma07_g20010, Ma09_g03350, Ma04_g15700, Ma03_g21070

Protein homeostasis > proteolysis > metallopeptidase activities > FtsH endopeptidase activities > FtsH plastidial protease complexes (5):
Ma04_g05080 Ma09_g24500 Ma07_g04680 Ma04_g16630 Ma06_g35590

Identifier: 19.4.5.8
Parent bin: Protein homeostasis > proteolysis > metallopeptidase activities
Child terms with annotated genes: Protein homeostasis > proteolysis > metallopeptidase activities > FtsH endopeptidase activities > FtsH mitochondrial protease complexes (9); Protein homeostasis > proteolysis > metallopeptidase activities > FtsH endopeptidase activities > FtsH plastidial protease complexes (5)
